# BPC1 targets (part 2 of 2)

Organism: Arabidopsis thaliana
Source: PlantRegMap
Method: promoter scan with the factor's binding motif, no further support

Genes with the motif in their promoter, continued:
AT4G17480, AT4G17483, AT4G17505, AT4G17520, AT4G17585, AT4G17620, AT4G17660, AT4G17900, AT4G17920, AT4G17930, AT4G18150, AT4G18380, AT4G18425, AT4G18500, AT4G18501, AT4G18530, AT4G18670, AT4G18850, AT4G18970, AT4G19095, AT4G19150, AT4G19260, AT4G19330, AT4G19340, AT4G19360,
AT4G19390, AT4G19400, AT4G19450, AT4G19570, AT4G19820, AT4G19865, AT4G20030, AT4G20310, AT4G20320, AT4G20330, AT4G20340, AT4G20790, AT4G20800, AT4G20830, AT4G20840, AT4G20880, AT4G20920, AT4G21192, AT4G21250, AT4G21310, AT4G21366, AT4G21445, AT4G21660, AT4G21865, AT4G21880,
AT4G21895, AT4G21910, AT4G21926, AT4G22050, AT4G22212, AT4G22214, AT4G22250, AT4G22305, AT4G22310, AT4G22400, AT4G22410, AT4G22530, AT4G22560, AT4G22620, AT4G22635, AT4G22730, AT4G22800, AT4G22840, AT4G22850, AT4G22980, AT4G23090, AT4G23110, AT4G23120, AT4G23205, AT4G23271,
AT4G23350, AT4G23390, AT4G23460, AT4G23500, AT4G23510, AT4G23590, AT4G23670, AT4G23680, AT4G23770, AT4G23860, AT4G23910, AT4G23950, AT4G24050, AT4G24140, AT4G24231, AT4G24275, AT4G24480, AT4G24700, AT4G24760, AT4G24790, AT4G24840, AT4G24920, AT4G24970, AT4G25030, AT4G25040,
AT4G25300, AT4G25315, AT4G25320, AT4G25400, AT4G25433, AT4G25580, AT4G25670, AT4G25672, AT4G25690, AT4G25692, AT4G25780, AT4G25790, AT4G25835, AT4G25885, AT4G25980, AT4G26020, AT4G26210, AT4G26480, AT4G26555, AT4G26680, AT4G26730, AT4G26790, AT4G26870, AT4G26880, AT4G26965,
AT4G26990, AT4G27050, AT4G27220, AT4G27480, AT4G27810, AT4G27875, AT4G27880, AT4G28060, AT4G28070, AT4G28085, AT4G28088, AT4G28140, AT4G28160, AT4G28180, AT4G28310, AT4G28340, AT4G28480, AT4G28770, AT4G28811, AT4G28815, AT4G28830, AT4G28870, AT4G28890, AT4G28940, AT4G29090,
AT4G29120, AT4G29360, AT4G29420, AT4G29550, AT4G29560, AT4G29580, AT4G29930, AT4G29960, AT4G30010, AT4G30020, AT4G30090, AT4G30097, AT4G30180, AT4G30230, AT4G30250, AT4G30260, AT4G30470, AT4G30490, AT4G30620, AT4G30630, AT4G30820, AT4G31060, AT4G31196, AT4G31290, AT4G31310,
AT4G31330, AT4G31340, AT4G31350, AT4G31360, AT4G31430, AT4G31510, AT4G31880, AT4G31960, AT4G32000, AT4G32060, AT4G32080, AT4G32250, AT4G32330, AT4G32470, AT4G32475, AT4G32480, AT4G32670, AT4G32700, AT4G33180, AT4G33230, AT4G33390, AT4G33400, AT4G33440, AT4G33490, AT4G33560,
AT4G33666, AT4G33690, AT4G33760, AT4G33770, AT4G33800, AT4G33865, AT4G33870, AT4G33930, AT4G33960, AT4G33980, AT4G34140, AT4G34180, AT4G34265, AT4G34320, AT4G34330, AT4G34400, AT4G34450, AT4G34588, AT4G34670, AT4G34730, AT4G34750, AT4G34840, AT4G34880, AT4G34930, AT4G35070,
AT4G35080, AT4G35220, AT4G35320, AT4G35380, AT4G35610, AT4G35670, AT4G35837, AT4G35840, AT4G35850, AT4G35880, AT4G36000, AT4G36050, AT4G36230, AT4G36500, AT4G36520, AT4G36530, AT4G36580, AT4G36600, AT4G36640, AT4G36680, AT4G36850, AT4G36945, AT4G36960, AT4G36970, AT4G37022,
AT4G37080, AT4G37110, AT4G37240, AT4G37380, AT4G37409, AT4G37432, AT4G37440, AT4G37530, AT4G37830, AT4G38120, AT4G38140, AT4G38150, AT4G38290, AT4G38310, AT4G38340, AT4G38370, AT4G38380, AT4G38495, AT4G38520, AT4G38540, AT4G38560, AT4G38670, AT4G38710, AT4G38730, AT4G38780,
AT4G38781, AT4G38790, AT4G38890, AT4G38930, AT4G38950, AT4G39060, AT4G39290, AT4G39300, AT4G39404, AT4G39610, AT4G39615, AT4G39745, AT4G39790, AT4G39865, AT59, AT5G01030, AT5G01070, AT5G01140, AT5G01170, AT5G01175, AT5G01200, AT5G01225, AT5G01390, AT5G01445, AT5G01595,
AT5G01650, AT5G01660, AT5G01790, AT5G01800, AT5G01850, AT5G01870, AT5G01881, AT5G01910, AT5G02050, AT5G02060, AT5G02080, AT5G02180, AT5G02220, AT5G02230, AT5G02340, AT5G02360, AT5G02420, AT5G02440, AT5G02502, AT5G02505, AT5G02530, AT5G02540, AT5G02550, AT5G02590, AT5G02700,
AT5G02860, AT5G02930, AT5G02940, AT5G02960, AT5G02970, AT5G03060, AT5G03090, AT5G03110, AT5G03180, AT5G03204, AT5G03350, AT5G03420, AT5G03435, AT5G03445, AT5G03500, AT5G03590, AT5G03600, AT5G03700, AT5G03944, AT5G04090, AT5G04250, AT5G04440, AT5G04600, AT5G04670, AT5G04760,
AT5G04800, AT5G04840, AT5G04885, AT5G04910, AT5G05010, AT5G05180, AT5G05190, AT5G05200, AT5G05210, AT5G05240, AT5G05280, AT5G05282, AT5G05310, AT5G05365, AT5G05480, AT5G05520, AT5G05570, AT5G05720, AT5G05830, AT5G05880, AT5G05965, AT5G05985, AT5G06110, AT5G06120, AT5G06260,
AT5G06265, AT5G06330, AT5G06360, AT5G06370, AT5G06520, AT5G06660, AT5G06700, AT5G06970, AT5G06980, AT5G07020, AT5G07040, AT5G07080, AT5G07150, AT5G07170, AT5G07315, AT5G07580, AT5G07620, AT5G07842, AT5G07850, AT5G07860, AT5G07970, AT5G08050, AT5G08230, AT5G08240, AT5G08250,
AT5G08390, AT5G08391, AT5G08400, AT5G08415, AT5G08430, AT5G08520, AT5G08560, AT5G08600, AT5G08670, AT5G08680, AT5G09445, AT5G09460, AT5G09461, AT5G09462, AT5G09463, AT5G09560, AT5G09700, AT5G09780, AT5G09960, AT5G09975, AT5G10020, AT5G10070, AT5G10080, AT5G10160, AT5G10235,
AT5G10455, AT5G10540, AT5G10570, AT5G10630, AT5G10680, AT5G10695, AT5G10740, AT5G10745, AT5G10750, AT5G10820, AT5G10830, AT5G10880, AT5G10950, AT5G10990, AT5G11000, AT5G11070, AT5G11090, AT5G11140, AT5G11425, AT5G11470, AT5G11490, AT5G11610, AT5G11620, AT5G11870, AT5G11930,
AT5G12120, AT5G12280, AT5G12310, AT5G12320, AT5G12360, AT5G12850, AT5G12890, AT5G12930, AT5G12950, AT5G12960, AT5G12970, AT5G13070, AT5G13140, AT5G13181, AT5G13520, AT5G13600, AT5G13660, AT5G13770, AT5G13845, AT5G14210, AT5G14450, AT5G14520, AT5G14530, AT5G14610, AT5G14880,
AT5G15000, AT5G15070, AT5G15080, AT5G15270, AT5G15660, AT5G15802, AT5G15805, AT5G15810, AT5G15853, AT5G15880, AT5G15940, AT5G16040, AT5G16060, AT5G16100, AT5G16170, AT5G16200, AT5G16250, AT5G16285, AT5G16286, AT5G16340, AT5G16350, AT5G16360, AT5G16453, AT5G16500, AT5G16590,
AT5G16610, AT5G16640, AT5G16660, AT5G16680, AT5G16740, AT5G16810, AT5G17160, AT5G17165, AT5G17262, AT5G17510, AT5G17590, AT5G17660, AT5G17700, AT5G17720, AT5G17750, AT5G17850, AT5G17980, AT5G18085, AT5G18090, AT5G18150, AT5G18190, AT5G18220, AT5G18230, AT5G18260, AT5G18490,
AT5G18590, AT5G18720, AT5G18748, AT5G18750, AT5G18840, AT5G18940, AT5G18950, AT5G18980, AT5G19190, AT5G19290, AT5G19340, AT5G19490, AT5G19500, AT5G19580, AT5G19640, AT5G19710, AT5G19830, AT5G19860, AT5G19880, AT5G19930, AT5G19940, AT5G20130, AT5G20310, AT5G20440, AT5G20600,
AT5G20640, AT5G20670, AT5G20700, AT5G20820, AT5G20840, AT5G20885, AT5G20950, AT5G21050, AT5G21222, AT5G21378, AT5G21950, AT5G21960, AT5G22050, AT5G22080, AT5G22100, AT5G22150, AT5G22160, AT5G22280, AT5G22310, AT5G22340, AT5G22490, AT5G22600, AT5G22730, AT5G22760, AT5G22820,
AT5G22930, AT5G22960, AT5G23130, AT5G23340, AT5G23360, AT5G23480, AT5G23590, AT5G23600, AT5G23610, AT5G23665, AT5G23850, AT5G23890, AT5G23903, AT5G24050, AT5G24060, AT5G24070, AT5G24220, AT5G24260, AT5G24318, AT5G24340, AT5G24390, AT5G24480, AT5G24510, AT5G24610, AT5G24940,
AT5G25050, AT5G25102, AT5G25210, AT5G25230, AT5G25265, AT5G25270, AT5G25310, AT5G25440, AT5G25475, AT5G25520, AT5G25550, AT5G25585, AT5G25590, AT5G25752, AT5G25790, AT5G25990, AT5G26050, AT5G26180, AT5G26220, AT5G26250, AT5G26330, AT5G26620, AT5G26670, AT5G26680, AT5G26731,
AT5G26800, AT5G26810, AT5G26912, AT5G27110, AT5G27120, AT5G27140, AT5G27170, AT5G27290, AT5G27490, AT5G27550, AT5G27560, AT5G27690, AT5G27715, AT5G27850, AT5G27980, AT5G27990, AT5G28040, AT5G28050, AT5G28052, AT5G28237, AT5G28262, AT5G28340, AT5G28350, AT5G28410, AT5G28442,
AT5G28550, AT5G28590, AT5G28620, AT5G28630, AT5G28740, AT5G28821, AT5G28824, AT5G28910, AT5G29044, AT5G29210, AT5G30341, AT5G30490, AT5G32460, AT5G32470, AT5G33300, AT5G33421, AT5G35100, AT5G35525, AT5G35526, AT5G35690, AT5G35732, AT5G35940, AT5G36210, AT5G36230, AT5G36670,
AT5G36722, AT5G36740, AT5G36810, AT5G37200, AT5G37210, AT5G37240, AT5G37250, AT5G37280, AT5G37290, AT5G37420, AT5G37474, AT5G37480, AT5G37530, AT5G37540, AT5G37550, AT5G37570, AT5G37900, AT5G37910, AT5G38010, AT5G38020, AT5G38200, AT5G38220, AT5G38500, AT5G38520, AT5G38570,
AT5G38620, AT5G38670, AT5G38790, AT5G38820, AT5G38830, AT5G38850, AT5G38890, AT5G39090, AT5G39220, AT5G39330, AT5G39365, AT5G39390, AT5G39471, AT5G39520, AT5G39535, AT5G39630, AT5G39670, AT5G39840, AT5G39865, AT5G39920, AT5G40060, AT5G40070, AT5G40270, AT5G40320, AT5G40400,
AT5G40410, AT5G40460, AT5G40540, AT5G40640, AT5G40810, AT5G40910, AT5G40970, AT5G40981, AT5G41030, AT5G41100, AT5G41110, AT5G41130, AT5G41190, AT5G41280, AT5G41290, AT5G41350, AT5G41390, AT5G41460, AT5G41540, AT5G41550, AT5G41560, AT5G41670, AT5G41765, AT5G41800, AT5G41870,
AT5G41900, AT5G41920, AT5G41940, AT5G42010, AT5G42050, AT5G42146, AT5G42330, AT5G42420, AT5G42490, AT5G42560, AT5G42850, AT5G42880, AT5G42910, AT5G42960, AT5G43140, AT5G43180, AT5G43200, AT5G43310, AT5G43403, AT5G43450, AT5G43560, AT5G43570, AT5G43730, AT5G43745, AT5G43820,
AT5G43822, AT5G43960, AT5G44005, AT5G44050, AT5G44060, AT5G44080, AT5G44170, AT5G44260, AT5G44400, AT5G44574, AT5G44575, AT5G44578, AT5G44580, AT5G44582, AT5G45030, AT5G45190, AT5G45440, AT5G45510, AT5G45530, AT5G45560, AT5G45580, AT5G45670, AT5G45700, AT5G45790, AT5G46010,
AT5G46030, AT5G46070, AT5G46160, AT5G46200, AT5G46260, AT5G46380, AT5G46390, AT5G46417, AT5G46490, AT5G46520, AT5G46550, AT5G46710, AT5G46770, AT5G46780, AT5G46915, AT5G46920, AT5G47060, AT5G47070, AT5G47150, AT5G47180, AT5G47190, AT5G47210, AT5G47250, AT5G47290, AT5G47310,
AT5G47435, AT5G47440, AT5G47480, AT5G47540, AT5G47570, AT5G47590, AT5G47830, AT5G47900, AT5G47940, AT5G47950, AT5G48040, AT5G48200, AT5G48310, AT5G48360, AT5G48370, AT5G48480, AT5G48550, AT5G48657, AT5G48660, AT5G48675, AT5G48680, AT5G48900, AT5G48990, AT5G49000, AT5G49060,
AT5G49215, AT5G49250, AT5G49280, AT5G49320, AT5G49420, AT5G49525, AT5G49580, AT5G49665, AT5G49780, AT5G49840, AT5G49870, AT5G49945, AT5G49960, AT5G50000, AT5G50090, AT5G50180, AT5G50310, AT5G50450, AT5G50780, AT5G51010, AT5G51090, AT5G51160, AT5G51170, AT5G51220, AT5G51250,
AT5G51360, AT5G51440, AT5G51590, AT5G51610, AT5G51620, AT5G51830, AT5G51840, AT5G52070, AT5G52220, AT5G52370, AT5G52420, AT5G52430, AT5G52450, AT5G52620, AT5G52660, AT5G52690, AT5G52750, AT5G52770, AT5G52840, AT5G52880, AT5G52890, AT5G52950, AT5G52960, AT5G52975, AT5G52980,
AT5G53030, AT5G53050, AT5G53144, AT5G53340, AT5G53360, AT5G53380, AT5G53410, AT5G53440, AT5G53500, AT5G53570, AT5G53650, AT5G53770, AT5G53960, AT5G53990, AT5G54050, AT5G54148, AT5G54170, AT5G54200, AT5G54210, AT5G54410, AT5G54450, AT5G54750, AT5G54780, AT5G54970, AT5G54990,
AT5G55140, AT5G55270, AT5G55320, AT5G55380, AT5G55460, AT5G55520, AT5G55550, AT5G55565, AT5G55790, AT5G55800, AT5G55880, AT5G55890, AT5G55960, AT5G56240, AT5G56410, AT5G56420, AT5G56452, AT5G56460, AT5G56690, AT5G56710, AT5G56790, AT5G56850, AT5G56890, AT5G56920, AT5G56940,
AT5G57100, AT5G57330, AT5G57370, AT5G57460, AT5G57480, AT5G57567, AT5G57610, AT5G57730, AT5G57785, AT5G57910, AT5G57950, AT5G58110, AT5G58150, AT5G58300, AT5G58370, AT5G58375, AT5G58420, AT5G58480, AT5G58490, AT5G58575, AT5G58660, AT5G58784, AT5G58830, AT5G58880, AT5G58900,
AT5G59050, AT5G59140, AT5G59190, AT5G59230, AT5G59350, AT5G59450, AT5G59500, AT5G59530, AT5G59613, AT5G59740, AT5G59990, AT5G60080, AT5G60170, AT5G60270, AT5G60350, AT5G60470, AT5G60553, AT5G60570, AT5G60630, AT5G60670, AT5G60760, AT5G60930, AT5G60940, AT5G60963, AT5G61140,
AT5G61220, AT5G61228, AT5G61300, AT5G61400, AT5G61550, AT5G61590, AT5G61820, AT5G61880, AT5G61890, AT5G61997, AT5G62150, AT5G62200, AT5G62210, AT5G62240, AT5G62280, AT5G62330, AT5G62350, AT5G62510, AT5G62550, AT5G62620, AT5G62660, AT5G62900, AT5G62950, AT5G62960, AT5G62970,
AT5G63065, AT5G63135, AT5G63230, AT5G63290, AT5G63300, AT5G63350, AT5G63410, AT5G63460, AT5G63500, AT5G63520, AT5G63740, AT5G63930, AT5G63952, AT5G64270, AT5G64450, AT5G64480, AT5G64550, AT5G64552, AT5G64640, AT5G64670, AT5G64680, AT5G64816, AT5G64820, AT5G64880, AT5G64910,
AT5G64970, AT5G65040, AT5G65320, AT5G65440, AT5G65470, AT5G65480, AT5G65520, AT5G65575, AT5G65580, AT5G65600, AT5G65609, AT5G65610, AT5G65615, AT5G65660, AT5G65740, AT5G65750, AT5G65880, AT5G65925, AT5G65980, AT5G65990, AT5G66000, AT5G66050, AT5G66052, AT5G66070, AT5G66080,
AT5G66090, AT5G66180, AT5G66310, AT5G66440, AT5G66560, AT5G66607, AT5G66658, AT5G66740, AT5G66770, AT5G66790, AT5G66800, AT5G66840, AT5G67010, AT5G67020, AT5G67040, AT5G67245, AT5G67340, AT5G67350, AT5G67455, AT5G67540, AT5MAT, ATAF1, ATAN11, ATB' ALPHA, ATB' BETA,
ATBRXL2, AtCDC48B, ATCG00230, ATCHX13, ATCHX5, ATCSLA15, ATERDJ3A, ATFP8, ATG8D, ATG8E, ATG8H, ATHB-15, AtHB23, ATI1, ATKDSA2, ATL5, ATM, ATM1, ATMG00450, ATMG00880, ATMIN7, ATML1, ATMPK13, ATMPK8, AtMYB103,
ATN, ATN1, ATNTH1, ATP-PRT1, ATPD, atpI, ATPI4K ALPHA, ATPK7, ATPUP13, ATRBP45C, ATRPAC42, ATS1, ATSIK, ATSLY1, ATSMC2, AtSPO22, ATSTE14B, ATSUV3, ATTPS6, ATTRX4, ATU2AF35A, ATUBC2-1, AtVEX1, ATX1, ATXR6,
ATXRCC1, ATZW10, AUG1, AUG5, AUR2, AUR3, AVA-P1, AVA-P4, AVP1, AXL, B120, B160, BAG2, BAG6, BAT5, BBX16, BBX21, BBX31, BBX32, BBX8, BCAT-1, BEE1, BEH2, BEL10, BES1,
BET10, BETA-OHASE 2, BGAL4, BGLU15, BGLU18, BGLU3, BGLU40, BGLU41, BGLU44, BGLU5, BGLU6, BGLU7, bHLH071, bHLH093, BHLH100, bHLH11, bHLH115, BIK1, BIM3, BIN2, BIO1, BIO2, BIR6, BLH8, BLI,
BON2, BOR1, BOR5, BPA1, BPC1, BPC4, BPEp, BPM2, BR6OX1, BRG1, BRIZ2, BRM, BRXL1, BS1, BS14A, BSH, BSK11, BSK3, BSK7, BST1, BT1, BT2, BTR1L, BZIP17, BZIP24,
BZIP25, BZIP27, bZIP3, BZIP34, BZIP49, bZIP70, bZIP75, BZO2H1, BZS1, c-NAD-MDH2, CAC1, CAC2, CAD2, CAD3, CAM3, CAM5, CAM6, CAM8, Cand1, Cand7, CAT5, CAT6, CAX2, CB5LP, CBF1,
CBF2, CBL1, CBL6, CBL7, CCP1, CCR4, CCS52A2, CCT2, CDC20.1, CDC20.4, CDC20.5, CDC45, CDC48, CDC48B, CDF1, CDF3, CDI, CDKB1;1, CDKB2;1, CDKB2;2, CDKC2, CDPK1, CDS2, CDS4, CEJ1,
CEL2, CENP-C, CESA2, CESA4, CESA6, CESA9, CFM3A, CFM3B, CGA1, CGL1, CHIL, CHL, ChlAKR, CHLI2, CHR23, CHR24, chr31, CHR38, CHR42, CHX14, CHX18, CHX19, CHX25, chx28, CI51,
CID11, CIL, CINV1, CINV2, CIP4, CIPK1, CIPK12, CIPK17, CIPK19, CIPK21, CIPK23, CIPK5, CIPK9, CK1, CKB1, CKB3, CKI1, ckl10, ckl12, CKS2, CKX2, CLA1, CLASP, CLE21, CLE22,
CLE41, CLE5, CLE8, CLE9, CLH1, CLL1, CLPX, CLT2, CLT3, CLV3, CM1, CM2, CML11, CML42, CMT3, CNGC1, CNGC11, CNGC12, CNGC15, CNGC18, CNGC19, CNI1, CNX2, COBL2, COBL5,
COI1, COP8, COW1, CP12-2, CP29, CP31B, CP5, CPD, CPK13, CPK28, CPL3, CPSRP54, CPT, cPT1, cPT5, cPT6, cPT8, CPUORF47, CPUORF7, CRA1, CRD1, CRF1, CRF10, CRF5, CRF9,
CRK, CRK15, CRK19, CRK2, CRK20, CRK23, CRK27, CRK29, CRK3, CRK8, CRL, CRLK1, CRR41, CRR6, CSI1, CSLA02, CSLA07, CSLA10, CSLA11, CSLC12, CSLD5, CSLE1, CSN5A, CSP41A, CSR1,
CSTF77, CSY3, CSY5, CT-BMY, CTC1, CTL2, CTR1, CUC1, CUL3, CUL4, CUTA, CXIP4, CYCA1;1, CYCA1;2, CYCA2;3, CYCA2;4, CYCA3;1, CYCA3;2, CYCB1;3, CYCB2;1, CYCB2;2, CYCD3;2, CYCD3;3, CYCD4;1, CYCD4;2,
CYCP1;1, CYCP3;2, CYCP4;1, CYL1, CYN, CYP38, CYP59, CYP702A6, CYP705A19, CYP705A3, CYP705A30, CYP705A32, CYP705A33, CYP705A9, CYP706A2, CYP707A1, CYP707A3, CYP710A1, CYP710A3, CYP710A4, CYP716A1, CYP71A26, CYP71B12, CYP71B13, CYP71B2,
CYP71B22, CYP71B23, CYP71B28, CYP71B29, CYP71B31, CYP71B32, CYP71B37, CYP71B7, CYP71B8, CYP724A1, CYP72A11, CYP72A14, CYP72A15, CYP72C1, CYP735A1, CYP76C7, CYP78A5, CYP79B3, CYP81D1, CYP81D11, CYP81D4, CYP81D5, CYP81D8, CYP81F2, CYP81F3,
CYP81G1, CYP86A2, CYP89A5, CYP89A6, CYP89A7, CYP94C1, CYP97A3, CYS2, CYSB, CYTC6A, D27, DA1, DAD2, DAR3, DAR5, DAR6, DAU1, DAU2, DAW1, DAZ1, DBP1, DDF1, DDL, DEG16, DEG2,
DEK1, DEL2, DEL3, DFB, DGL, DIC2, DIN10, DIN2, DIR5, DJ1A, DJ1D, DL1C, DL1E, DMC1, DML2, DMS11, DOF1, DOF2, DOF6, DPB2, DPE1, DPE2, DPMS1, DRB5, DRG1,
DRH1, DRP4A, DRP4C, DRT100, DRT112, DSEL, DSPTP1, DTX35, DUF2, DUO1, DWA3, DWF1, DWF4, DXPS3, DXR, DYT1, E12A11, EARLI1, EB1B, EBF1, ECA2, ECS1, ECT2, ECT3, ECT6,
ECT7, EDA14, EDA18, EDA34, EDA7, EDE1, EDL1, EDR2, EFS, EIF2 GAMMA, EIF3B-2, EIF3C, EIF3K, EIF4E, eIF6A, eIF6B, EIL3, EIP9, EIR1, ELF3, ELF4-L2, ELF4-L3, ELF4-L4, ELF6, EM1,
EMB1025, EMB1030, EMB1075, emb1129, emb1138, emb1187, EMB1270, emb1273, emb1379, emb1427, emb1441, EMB1444, emb1703, EMB175, EMB1789, EMB1793, emb1796, EMB1873, emb1997, EMB2016, emb2191, EMB2261, EMB2271, emb2410, emb2411,
EMB2656, EMB269, emb2737, emb2738, EMB2743, EMB2765, EMB2766, EMB2770, EMB2771, EMB2788, EMB3006, EMB3011, EMB3105, EMB3108, EMB3113, EMB3126, EMB3143, EMB975, EME1A, EMF2, ENGase85B, ENODL1, ENODL13, ENODL21, EOL1,
EPR1, ERD15, ERD2, ERD4, ERF12, ERF14, ERF3, ERF38, ERF53, ERF8, ERH3, ESK1, ETC1, ETFALPHA, ETFQO, ETO1, ETR1, EVE1, EX2, EXGT-A3, EXLA1, EXLA2, EXO70D1, EXO70E1, EXO70H4,
EXP3, EXPA10, EXPA13, EXPA4, EXPA5, EXPA6, EXPA9, EXPB1, EXPB3, EYE, FAB1, FAB1C, FAD7, FAF1, FAS1, FAS4, FASS, FBL17, FBP7, FBR12, FBS1, FBS4, FBW2, FBX2, FCLY,
FD1, FD3, FDM1, FDM2, FEI1, FER, FH, FH6, FHIT, FIM1, FIM5, FKBP12, FKD1, FKGP, FLA1, FLA18, FLA5, FLA6, FLC, FLP, FOLB1, FOLB3, FP6, FPS1, FQR1,
FRA1, FRB1, FRO2, FRO3, FRS12, FRS7, FT, FTIP1, FTRA2, FTSH11, FTSH8, FTSZ1-1, FUG1, FUM1, FUS12, FUT3, FYD, FYPP1, FZR3, G3Pp2, G6PD2, G6PD6, GA1, GA2, GA2OX4,
GA3OX1, GA3OX3, GAD, GAD3, GAE2, GAE3, GALS2, GALS3, GAMMA CA1, GAMMA CA2, GAMMA CAL1, GAPB, GATA11, GATA15, GATA19, GATA20, GATA5, GATA6, GATL3, GATL5, GATL6, GAUT7, GBF2, GBF3, GBF4,
GBF6, GCP1, GCP2, GDC1, GDCH, GDU7, GF14 PHI, GG1, GGP1, GGT4, GH3.1, GH9A1, GH9B1, GH9C1, GH9C3, GID1B, GIF2, GIK, GIL1, GIP1, GK-1, GL3, GLC, GlcNAc1pUT1, GLIP7,
GLL22, GLP5, GLR2.7, GLR3.4, GLR3.6, GLX2-4, GLY1, GLY2, GLYR1, GMI1, GNA1, GNC, GOA, GolS5, GolS6, GONST1, GONST2, GOX2, GPAT1, GPAT6, GPAT8, GPCR, GPDHp, GPK1, GPP1,
GPRI1, GPX5, GPX6, GR, GRF4, GRF5, GRF6, GRF7, GRF9, GRH1, GRP16, GRP17, GRP20, GRP5, GSA2, GSL03, GSL04, GSL1, GSO1, GSR 1, GSTF10, GSTF6, GSTF9, GSTU1, GSTU12,
GSTU13, GSTU14, GSTU2, GSTU5, GTE8, GTF2H2, GTR2, GUN1, GUT15, GXM2, GXM3, HA11, HA2, HA9, HAB1, HAL3A, HAM2, HAM3, Haspin, HAT1, HAT3.1, HB-1, HB-8, HB20, HB21,
HB22, HB27, HB31, HB51, HCF101, HCF136, HCHIB, HD1, HDA05, HDA6, HDA9, HDG1, HDG2, HDG3, HDR, HEB1, HEB2, HEMA3, hemf2, HEMG2, HEN1, HEN4, HERK1, HHP1, HHP2,
HHP3, HHP5, HIK, HIP1, HIPL2, HIPP22, HISN5B, HIT3, HK3, HKT1, HL, HMG, HMG2, HMGB1, HMGB3, HMGB4, HMGB5, HMT2, HOG1, HON4, Hop3, HOS10, HOS15, HOT5, HPR3,
HPY2, HRB1, Hrd1A, HRS1, HSA32, HSF A4A, HSF3, HSFA1D, HSFA3, HSFB4, HSL1, HSL2, HSP101, HSP21, HSP60, Hsp70-15, HSP81-2, HSPRO2, HST, HTA11, HTA13, HTA4, HTA9, HTR12, HUB1,
HVA22A, HVA22B, HVA22C, HVA22D, HVA22J, HWI1, HXK3, HYP1, IAA10, IAA12, IAA13, IAA14, IAA18, IAA20, IAA30, IAA32, IBH1, IBR1, IBR5, IBS1, ICK6, ICME-LIKE2, IDA, IDD1, IDD4,
IDH-VI, IDL2, IDL3, IDL4, IDN2, IGMT4, ILL3, ILL6, ILP1, IMPA-1, IMPA-8, IMS2, INT4, INVH, IP5PI, IPT1, IPT2, IPT5, IPT6, IPT7, IQD11, IQD13, IQD16, iqd2, IQD22,
iqd32, iqd33, Iqd4, IQD6, iqd8, IRX15, ISA3, ISI1, ISU2, ITPK4, IWS1, J11, J2, J20, J3, J8, JAC1, JAL23, JAL31, JASON, JAZ10, JAZ7, JAZ8, JLO, JMJ18,
JOSL, JP630, JRG21, KAB1, KAK, KAT3, KCO5, KCR2, KCS16, KCS17, KCS19, KCS20, KCS3, KCS5, KCS6, KCS7, KCS9, KEA1, KEA2, KEA6, KEG, Kin3, KING1, KLCR1, KMS1,
KNAT2, KNAT6, KNU, KPHMT1, KPL, KRP2, KT2, KU80, KUF1, KUP3, KUP6, La1, La2, LAC6, LACS4, LACS6, LACS9, LAG1, LAP2, LAS1, LBD10, LBD19, LBD26, LBD27, LBD28,
LBD31, LBD35, LBD4, LBD42, LCB1, LCD, LCD1, LCR17, LCR2, LCR57, LCR68, LCR69, LCR85, LCV3, LEA3, LEC1, LEJ1, LEP, LETM2, LFY, LHCA4, LHCB2.1, LHCB4.3, LIL3:2, LKP2,
LLG2, LNG2, LOG1, LOG6, LOG7, LOH2, LOS1, LOX3, LOX4, LOX5, LPA19, LpxC2, LpxC3, LRR XI-23, LRX3, LSD1, LSF2, LSH10, LSH9, LSM6A, LSP1, LST8-1, LTI78, LTP3, LUG,
LUL2, LUL3, LUL4, LUT2, LYC, LYK4, LYM3, MAA3, MAC3A, MAD2, MAF3, MAF5, MAG1, MAGO, MAKR3, MAM1, MAML-4, MAP1A, MAP2A, MAP3KA, MAP65-5, MAP70-2, MAPKKK15, MAPKKK20, MAPKKK21,
MAPR3, MAT3, MAX2, MBAC1, MBD11, MBD4, MBD8, MBD9, MBF1B, MBF1C, MBR1, MC1, MCM2, MCM4, MCM8, MCT1, MEA, MEB2, MED10A, MED32, MED6, MED8, MED9, MEE12, MEE15,
MEE40, MEE45, MEE50, MEE60, MEE9, MEKK1, MEKK3, MES1, MES10, MES11, MES13, MET1, MFP1, MHK, Mik, MIPS1, MIPS2, MIPS3, MIR156d, MIR156h, MIR157d, MIR158b, MIR159a, MIR159b, MIR162a,
MIR162b, MIR163, MIR164c, MIR165a, MIR165b, MIR166d, MIR166f, MIR167c, MIR168a, MIR168b, MIR169e, MIR169g, MIR169i, MIR319b, MIR390a, MIR394a, MIR394b, MIR395a, MIR395c, MIR396a, MIR398a, MIR398c, MIR401, MIR403, MIR420,
MIR426, MIR771, MIR774a, MIR778, MIR824, MIR825, MIR831, MIR832, MIR851, MIR859, MIR866, MKK7, MKS1, ML1, ML2, ML5, MLO8, MLP31, mMDH1, MMP, MMT, MMZ1, MMZ2, MNS1, MORF1,
MORF6, MORF9, MOS1, MOS2, MOS4, MOT2, MPK14, MPK15, MPK2, MPK3, MPK7, MPL1, MPPalpha, MRE11, MRH2, MRL1, MS2, mSFC1, MSH3, MSH5, MSI2, MSI3, MSL10, MSL5, MSR1,
MSR2, MSRB2, MSRB7, MSRB8, MTHFR2, mtLPD2, MTM2, MTO2, MTP11, MUB5, MUB6, MUM4, MUR4, MYB1, MYB116, MYB117, MYB12, MYB120, MYB13, MYB15, MYB2, MYB25, MYB305, MYB31, MYB34,
MYB37, MYB48, MYB49, MYB51, MYB52, MYB6, MYB62, MYB65, MYB66, MYB72, MYB74, MYB77, MYB80, MYB9, MYB96, MYC2, MYC4, NAC001, NAC017, NAC020, NAC023, NAC028, NAC036, NAC045, NAC046,
NAC053, NAC058, NAC069, NAC074, NAC080, NAC082, NAC083, NAC086, NAC094, NAC095, NAC099, NAC100, NAC2, NACA3, NADK1, NADK2, NAF1, NAMT1, NAP1;1, NAP7, NAT12, NBR1, NCBP, NDA1, NDB2,
NDB3, NdhT, NDL2, NDPK2, NEET, NEK6, Nek7, NET1B, NET3A, NET4B, NF-YA6, NF-YA7, NF-YA8, NF-YB11, NF-YB4, NF-YB5, NF-YB8, NFC5, NFD2, NFD5, NFD6, NFU3, NFU4, NGA2, NHD1,
NHL2, NHL22, NHX2, NHX3, NIA2, NIH, NIMIN-2, NIP2, NIR1, NIT4, NKS1, NOA1, NOL, NOXY2, NOXY38, NP2, NPC3, NPG1, NPGR1, NPH3, NPH4, NPX1, NPY3, NQR, NRAMP1,
NRAMP2, NRAMP6, NRPB1, NRPB10, NRPB11, NRPB3, NRPB5, NRPB6A, NRPB7, NRPB8A, NRPB8B, NRPD1A, NRPE3B, NRT1.1, NRT1.6, NRT2.6, NSH3, NSP4, NST-K1, NTF2B, NTH2, NTL9, NTM1, NTMC2T5.1, NTMC2T6.2,
NTT1, NUC, NUDT17, NUDT20, NUDT21, NUDT4, NUDT8, NUDT9, NUDX13, NUDX19, NUP155, NYE1, OASB, OBE2, OBP4, OCT1, OCT2, OEP16-1, OFP1, OFP15, OFP16, OFP2, OFP9, OGG1, OMR1,
OPCL1, OPR3, OPT4, OPT9, ORC1A, ORC5, ORP1A, ORP4B, OST1, OTC, OTP70, OTP84, OVA4, OWL1, OXS2, P1R3, P40, P4H13, P5CS1, PAB1, PAB6, PAC1, PAF1, PAH1, PAH2,
PAHX, PAL1, PANK1, PAO1, PAO2, PAO3, PAP1, PAP12, PAP16, PAP2, PAP20, PAP22, PAP27, PAP28, PAP9, PAPP2C, PAPS2, PAS1, PAT2, PATL1, PBC1, PBCP, PBD2, PBF1, PBL1,
PBRP, PC-MYB1, PCFS4, PCL1, PCR2, PCS2, PDC2, PDCB1, pde191, PDE331, PDF1, PDF2.1, PDIL1-1, PDIL2-2, PDIL2-3, PDIL5-3, PDK, PDLP6, PDR2, PEL1, PELPK2, PEN3, PEP, PEPC1, PEPKR1,
PEPKR2, PEPR1, PERK12, PERK4, PERK6, PETC, petG, petL, PEX11D, PEX19-1, PFK2, PFK3, PFK4, PFN2, PGAZAT, PGIP1, PGL2, PGL34, PGM, PGP1, PGSIP3, PGSIP5, PHB1, PHB3, PHB4,
PHB5, PHI-1, PHO2, PHOS32, PHOT2, Phox1, Phox2, Phox3, PHR2, PHS1, PHT1;1, PHT1;2, PHT1;3, PHT1;9, PHT4;6, PHV, PHYA, PHYC, PHYE, PI-4KBETA2, PIA1, PIL2, PIL6, PIMT1, PIN1,
PIN6, PIN7, PIP, PIP1;4, PIP1;5, PIP1C, PIP2;5, PIP5K2, PIP5K6, PIPK10, PIRL1, PIRL5, PK1B, PKL, PKp3, PKS1, PKT4, PLA2-ALPHA, PLA2-GAMMA, PLAT1, PLC1, PLDGAMMA2, PLIM2a, PLL1, PLL2,
PLL4, PLMT, PLS, PLT1, PLT2, PM-ANT, PMAT2, PMEAMT, PMH2, PMP, PMSR1, PMT5, PMT6, PNM1, PnsB1, PnsB5, POLA3, POLGAMMA1, POLH, POM1, POP1, POR C, PORB, PP2-A12, PP2-A3,
PP2-A7, PP2-A9, PP2A-2, PP2A-3, PP2AA3, PP2C52, PP2CA, PPa2, PPCK2, PPD1, PPI2, PPK1, PPX2, PRA1.A2, PRA1.B3, PRA1.B4, PRA1.B6, PRA1.C, PRA1.F4, PRAF1, PRD3, PRE1, PRE5, PREP2, PRF3,
PRK1, PRK2A, PRK3, PRK4, PRK6, PRL1, PRMT4A, PRN, PRPS20, PRR1, PRR3, PRR9, PS1, PSAD-1, PSAE-1, PSB28, PSBP-1, PSBP-2, PSBTN, PSD1, PSF2, PSK5, PSK6, PSKR1, PSY1R,
PTAC15, PTAC4, PTEN1, PTI1-4, PTM, PTR3, PUB17, PUB38, PUB39, PUB45, PUB54, PUB8, PUM10, PUM11, PUM14, PUM2, PUMP1, PUP11, PUP3, PUP9, PUT4, PXMT1, PYL1, PYL6, PYR4,
PYR6, PYRB, QKY, QRT1, QSOX2, QWRF8, RAB7B, RABA2b, RABA2c, RABA3, RABA5a, RABA5b, RABA5E, RABG3A, RABG3d, RABH1a, RAC10, RAD23A, RAD5, RAD51, RAD52-2, RALFL22, RALFL27, RALFL31, RALFL33,
RALFL34, RAN-1, RAN3, RAP2.12, RAP2.2, RAPTOR2, RBK1, RBL10, RBL2, RBP-DR1, RBX1, RCN1, RCY1, RD19, RD20, RDH2, RDR1, RDR2, RDUF1, RECQ4B, REF6, REM22, REN1, REV, RFC3,
RFL1, RFNR1, RFO1, RGF1, RGF4, RGL2, RGS1, RGTB2, RH8, RHA1, RHA1B, RHA2A, RHA3B, RHD1, RHD4, RHF2A, RHL1, RHM3, RHS8, RIBA3, RIC1, RIC10, RIC6, RIC7, RID3,
RIN4, RING1A, RING1B, RIP4, RK1, RK2, RK3, RKD4, RKF2, RKF3, RKL1, RL2, RL3, RL4, RL5, RLK, RLK902, RLP13, RLP22, RLP27, RLP3, RLP30, RLP34, RLP37, RLP4,
RLP47, RLP53, RLP57, RMI1, ROH1, ROP10, ROPGEF10, ROPGEF12, ROPGEF13, ROPGEF14, ROS3, ROS4, RP2, RPA, RPA2, RPA70B, RPA70C, RPF2, RPK1, RPL12-B, RPL12-C, RPL15, RPL16A, RPL18, RPL23AA,
RPL24, RPL27AB, RPL34, RPL3B, RPL4, RPL5B, RPN12b, RPP1, RPP4, RPP5, RPS1, rps15ae, RPSAb, RPT6A, RR17, RR19, RR20, RR3, RRC1, RRP41L, RSH2, RSH3, RTFL12, RTL1, RTM3,
RUB3, RUS4, RVE2, RVE8, RWA4, RXF12, RXF26, S6K2, SAE1B, SAG21, SAG29, SAMC2, SAP7, SAR2, SARA1A, SARD1, SAUR63, SAUR68, SAUR75, SAUR9, SBP1, SBP3, SC35, SCAB1, SCAMP3,
SCAMP5, SCAR2, SCL3, SCL33, SCL8, SCPL13, scpl26, scpl3, SCPL43, SCPL51, SCRL10, SCRL18, SCRL2, SCRL20, SCRL7, SDE5, SDH1-2, SDH5, SDHAF2, SDIR1, SDN3, SDR2, SDS, SDT, SE,
SEC14, SEH, SEN1, SEP1, SEP3, SERK1, SERPIN1, SETH2, SETH6, SFP2, SGF29b, SHM2, SHM6, SHN2, SHP2, SHR, SHY2, SIB1, SIG2, SIGC, SIGF, SIP1, SIP1A, SIRANBP, SK 11,
SKIP2, SKIP5, SKL1, SKOR, SKP2A, sks17, SKS6, SKU5, SLD1, SLK2, SLO2, SMAP2, SMC5, SMG7, SMO1-1, SMO1-2, SMO2-1, SMO2-2, SMP1, SMP2, SMT3, SNAP29, SNC1, SNI1, SNL1,
SNL5, SNL6, SNM1, SNOR30, SNRK2.3, SNX2b, SOFL2, SOL1, SOM, SOT12, SPL12, SPL13A, SPL13B, SPL2, SPL3, SPL4, SPL9, SPO11-2, SPP, SPP1, SPPA, SPPL3, SPPL5, SPS1F, SPS2F,
SPS3F, SPT, SPX1, SQE2, SR1, SR45, SRC2, SRFR1, SRG3, SRO2, SRO3, SRPK4, SRS, SRS4, SRS6, SS3, SSE1, SSL3, SSL4, ST4C, STE1, STI, STN8, STOMAGEN, STOP1,
STP11, STP6, STY17, STY46, STY8, SUB1, SUC2, SUF4, SULTR3;4, SULTR3;5, SUMO2, SUMO5, SUS3, SUT4, SUV2, SUVH1, SUVH3, SUVH4, SVL1, SVL2, SVR1, SVR3, SVR7, SWA1, SWEET1,
SWEET13, SWEET16, SWEET17, SWEET8, SWEET9, SWI1, SWN, SWP, SYD, SYN2, SYN3, SYP111, SYP31, SYP32, SYP71, SYP81, SYTD, TAC1, TAF2, TAF4, TAF5, TAF7, TAF8, TAFII21, TAG1,
TAO1, TAS3b, TBL10, TBL25, TBL36, TBL45, TBP1, TCH2, TCH4, TCL2, TCP11, TCP24, TCP4, TCTP, TED3, TEM1, TET12, TET14, TFL1, TH8, TH9, THA1, THFS, THI2.1, THY-1,
TIC110, Tic20-I, TIL1, TIM, TIM13, TIM17-1, TIP1, TIP5;1, TIR1, TK1b, TLP1, TLP10, TLP7, TMK1, TMKL1, TMN1, TMN6, TOC1, TOC132, TOC159, TOC64-V, TOC75-IV, Toc90, TOM3, TOM40,
TOM5, TOM7-2, TOP3A, TOPII, TOPP2, TOPP3, TOPP7, TOPP9, TPD1, TPI, TPLATE, TPPB, TPPF, TPPI, TPR1, TPR13, TPR3, TPR8, TPS1, TPS12, TPS13, TPS4, TPS8, TRM10, TRM11,
TRM13, TRM17, TRM19, TRM21, TRM25, TRM26, TRM27, TRM30, TRM31, TRM7, TRM8, TRM9, TRN2, TROL, TRS120, TRX-M4, TRX3, TSC10B, TSD2, TSL, TT16, TT8, TTL1, TTL2, TTL3,
TTN7, TUA1, TUA5, TUB3, TUB5, TUB6, TUB7, TUB8, Tudor1, Tudor2, U2.2, U2B'', U6acat, UBC11, UBC13, UBC14, UBC17, UBC18, UBC19, UBC2, UBC25, UBC28, UBC29, UBC34, UBC5,
UBC6, UBP10, UBP11, UBP12, UBP19, UBP22, UBP23, UBP25, UBP8, UBP9, UBQ4, UCC3, UCN, UCP5, UEV1D-4, UGD1, UGE2, UGE3, UGT71B8, UGT73B1, UGT73C1, UGT73C6, UGT74D1, UGT74E2, UGT75B1,
UGT76C2, UGT76E2, UGT78D1, UGT84A1, UGT85A1, UGT85A3, UKL3, UKL5, ULP1B, ULT2, UMAMIT13, UMAMIT17, UMAMIT23, UMAMIT26, UMAMIT27, UMAMIT3, UMAMIT30, UMAMIT34, UMAMIT35, UMAMIT36, UMAMIT41, UMAMIT44, UND, UPL1, UPL5,
UREF, USP, UTR5, UTR6, UVH6, UVI4-LIKE, UXS4, VAG2, VAL3, VAM3, VAMP712, VAMP724, VAMP726, VAP27-2, VAR2, VCR, VCS, VDAC1, VDD, VEL1, VEL3, VGD1, VHA-A1, VHA-E2, VIIIA,
VIK, VIM1, VIM2, VIM4, VIM5, VIN3, VIT1, VLN2, VLN4, VMA10, VOZ1, VPS2.3, VPS22, VRN1, VSR6, VTC5, VTE1, VTE5, WAK2, WAK3, WAK5, WIH1, WIP3, WIT1, WLIM1,
WLIM2a, WNK10, WNK2, WNK3, WOX1, WOX12, WRKY14, WRKY18, WRKY20, WRKY21, WRKY28, WRKY3, WRKY31, WRKY33, WRKY35, WRKY38, WRKY39, WRKY43, WRKY47, WRKY49, WRKY51, WRKY57, WRKY6, WRKY74, WRKY8,
WSD1, WVD2, XBAT31, XCT, XDH2, XI-I, XND1, XPB2, XPO1B, XRCC3, XTH11, XTH30, XYP1, YLS2, YSL3, YSL5, YSL7, YUC8, ZAC, ZAP1, ZCF61, ZFN3, ZFP3, ZIFL1, ZIGA4,
ZIP6, ZIP8, ZPR1, ZPR2, ZWI, ZYP1a

Transcription factor gene: AT2G01930
Family: BBR-BPC
Product: basic pentacysteine1
